# Solute transport > carrier-mediated transport > CPA superfamily > CPA-2 family > proton:monovalent cation antiporter (CHX)

Organism: Actinidia chinensis
Source: MapMan bin assignment (PLAZA 5.0)

Genes assigned to this bin (25):
- Actinidia37298
- Actinidia14299
- Actinidia19513
- Actinidia28554
- Actinidia01413
- Actinidia19764
- Actinidia32612
- Actinidia19404
- Actinidia05722
- Actinidia01414
- Actinidia13180
- Actinidia27351
- Actinidia24282
- Actinidia29067
- Actinidia12225
- Actinidia29735
- Actinidia00018
- Actinidia22705
- Actinidia17394
- Actinidia23191
- Actinidia27350
- Actinidia02114
- Actinidia35023
- Actinidia32604
- Actinidia22929

Identifier: 24.2.8.2.1
Parent bin: Solute transport > carrier-mediated transport > CPA superfamily > CPA-2 family
